Peptidoglycan degradation in Klebsiella pneumoniae subsp. pneumoniae HS11286

Class: Cell wall degradation. Proteins placed by automatic annotation (unreviewed entries).

Member. Genes: mpaA (KPHS_22210, A0A0H3GW98)
  L-alanyl-gamma-D-glutamyl-meso-2,6-diaminopimelate + H2O = L-alanyl-D-glutamate + meso-2,6-diaminopimelate [RHEA:28398]
